Phospholipid biosynthesis in Methylomusa anaerophila MMFC1

Genome GCF_003966895.1 (Negativicutes); 4 of 8 orthologous groups present.

- PlsC, 1-acyl-sn-glycerol-3-phosphate acyltransferase (COG0204; EC 2.3.1.51): MAMMFC1_RS12580 (WP_126308839.1, 413 aa), MAMMFC1_RS18130 (WP_126309856.1, 201 aa)
  a 1-acyl-sn-glycero-3-phosphate + an acyl-CoA = a 1,2-diacyl-sn-glycero-3-phosphate + CoA
- CdsA, CDP-diglyceride synthetase (COG0575; EC 2.7.7.41): MAMMFC1_RS19015 (WP_126310014.1, 275 aa)
  a 1,2-diacyl-sn-glycero-3-phosphate + CTP + H(+) = a CDP-1,2-diacyl-sn-glycerol + diphosphate
- Psd, Phosphatidylserine decarboxylase (COG0688; EC 4.1.1.65): MAMMFC1_RS18575 (WP_126309939.1, 212 aa)
  a 1,2-diacyl-sn-glycero-3-phospho-L-serine + H(+) = a 1,2-diacyl-sn-glycero-3-phosphoethanolamine + CO2
- PgpB, Membrane-associated phospholipid phosphatase (COG0671; EC 3.1.3.27): MAMMFC1_RS13765 (WP_126309051.1, 226 aa), MAMMFC1_RS16090 (WP_126309498.1, 379 aa)
  a 1,2-diacyl-sn-glycero-3-phospho-(1'-sn-glycero-3'-phosphate) + H2O = a 1,2-diacyl-sn-glycero-3-phospho-(1'-sn-glycerol) + phosphate
Not found in this genome: PlsB (COG2937), Cls (COG1502), PgsA (COG0558), PgpA (COG1267)
